EMBL GEMs Geoalkalibacter subterraneus Red1: Lipopolysaccharide Biosynthesis / Recycling
Organism: Geoalkalibacter subterraneus Red1
51 reactions and 30 genes.
The model file names no subsystems; reactions are grouped by the subsystem or pathway that their identifiers have in BiGG, VMH, KEGG or MetaCyc, so a group may be only a fragment of its pathway.

reaction | equation | compartment | EC | gene rule | PMID
K2L4Aabctex: KDO(2)-lipid IV A transport via ABC system (periplasm to extracellular) | ATP [cytosol] + H2O [cytosol] + KDO(2)-lipid IV(A) [periplasm] → ADP [cytosol] + H+ [cytosol] + Phosphate [cytosol] + KDO(2)-lipid IV(A) [extracellular space] | several | - | WP_040200053.1 and WP_040200822.1 and WP_040200835.1 and WP_040200836.1 and WP_040201042.1 and WP_052464864.1 and WP_052464867.1 | -
KDOPS: 3-deoxy -D-manno-octulosonic -acid 8-phosphate synthase | D-Arabinose 5-phosphate + H2O + Phosphoenolpyruvate → 3-Deoxy-D-manno-octulosonate 8-phosphate + Phosphate | cytosol | 2.5.1.55 | WP_040200838.1 | -
KDOPP: 3-deoxy-manno-octulosonate-8-phosphatase | H2O + 3-Deoxy-D-manno-octulosonate 8-phosphate → 3-Deoxy-D-manno-2-octulosonate + Phosphate | cytosol | 3.1.3.45 | WP_040202418.1 | -
KDOCT2: 3-deoxy-manno-octulosonate cytidylyltransferase | CTP + 3-Deoxy-D-manno-2-octulosonate → CMP-3-deoxy-D-manno-octulosonate + Diphosphate | cytosol | 2.7.7.38 | WP_040200840.1 | -
MOAT: 3-deoxy-D-manno-octulosonic acid transferase | CMP-3-deoxy-D-manno-octulosonate + 2,3,2'3'-Tetrakis(beta-hydroxymyristoyl)-D-glucosaminyl-1,6-beta-D-glucosamine 1,4'-bisphosphate → CMP + H+ + KDO-lipid IV(A) | cytosol | 2.4.99.12 | WP_084211944.1 | -
MOAT2: 3-deoxy-D-manno-octulosonic acid transferase | CMP-3-deoxy-D-manno-octulosonate + KDO-lipid IV(A) → CMP + H+ + KDO(2)-lipid IV(A) | cytosol | 2.4.99.13 | WP_084211944.1 | -
EDTXS1: Endotoxin Synthesis (lauroyl transferase) | Dodecanoyl-ACP (n-C12:0ACP) + KDO(2)-lipid IV(A) → Acyl carrier protein + KDO(2)-lipid IV(A) with laurate | cytosol | 2.3.1.241 | - | -
UAGAAT: UDP-N-acetylglucosamine acyltransferase | (R)-3-Hydroxytetradecanoyl-[acyl-carrier protein] + UDP-N-acetyl-D-glucosamine ⇌ Acyl carrier protein + UDP-3-O-(3-hydroxytetradecanoyl)-N-acetylglucosamine | cytosol | 2.3.1.129 | WP_040200708.1 | -
UAGAATN: UDP-2-N-acetylglucose-2,3-diamine acyltransferase | (R)-3-Hydroxytetradecanoyl-[acyl-carrier protein] + UDP-2-N-acetylglucose-2,3-diamine ⇌ Acyl carrier protein + H+ + UDP-3-N-(3-hydroxytetradecanoyl)-2-N-acetylglucosediamine | cytosol | - | WP_040200708.1 | -
UHGADAN: UDP-3-N-2-N-acetylglucosediamine deacetylase | H2O + UDP-3-N-(3-hydroxytetradecanoyl)-2-N-acetylglucosediamine → Acetate + UDP-3-N-(3-hydroxytetradecanoyl)-glucose-2,3-diamine | cytosol | - | - | -
U23GAATN: UDP-3-N-(3-hydroxymyristoyl)glucosediamine 2-N-acyltransferase | (R)-3-Hydroxytetradecanoyl-[acyl-carrier protein] + UDP-3-N-(3-hydroxytetradecanoyl)-glucose-2,3-diamine → Acyl carrier protein + H+ + UDP-2,3-bis(3-hydroxytetradecanoyl)glucosediamine | cytosol | - | WP_040200711.1 | -
LPADSSN: Lipid A disaccaride synthase (glucosediaminyl) | 2,3-Bis(3-hydroxytetradecanoyl)-beta-D-glucosediamine 1-phosphate + UDP-2,3-bis(3-hydroxytetradecanoyl)glucosediamine → H+ + UDP + Lipid A Disaccharide (glucosediaminyl) | cytosol | - | WP_040200704.1 | -
TDSKN: Tetraacyldisaccharide 4'kinase (glucosediaminyl) | ATP + Lipid A Disaccharide (glucosediaminyl) → ADP + H+ + 2,3,2'3'-Tetrakis(beta-hydroxymyristoyl)-D-glucosaminyl-1,6-beta-D-glucosediaminyl 1,4'-bisphosphate | cytosol | - | WP_052464853.1 | -
MOATN: 3-deoxy-D-manno-octulosonic acid transferase (glucosediaminyl) | CMP-3-deoxy-D-manno-octulosonate + 2,3,2'3'-Tetrakis(beta-hydroxymyristoyl)-D-glucosaminyl-1,6-beta-D-glucosediaminyl 1,4'-bisphosphate → CMP + H+ + KDO-lipid IV(A) (glucosediaminyl) | cytosol | - | WP_084211944.1 | -
MOAT2N: 3-deoxy-D-manno-octulosonic acid transferase (glucosediaminyl) | CMP-3-deoxy-D-manno-octulosonate + KDO-lipid IV(A) (glucosediaminyl) → CMP + H+ + KDO(2)-lipid IV(A) (glucosediaminyl) | cytosol | - | WP_084211944.1 | -
EDTXS1N: Endotoxin Synthesis (lauroyl transferase) (glucosediaminyl) | Dodecanoyl-ACP (n-C12:0ACP) + KDO(2)-lipid IV(A) (glucosediaminyl) → Acyl carrier protein + KDO(2)-lipid IV(A) with laurate (glucosediaminyl) | cytosol | - | - | -
EDTXS2N: Endotoxin Synthesis (myristoyl transferase) (glucosediaminyl) | Myristoyl-ACP (n-C14:0ACP) + KDO(2)-lipid IV(A) with laurate (glucosediaminyl) → Acyl carrier protein + KDO(2)-lipid (A) (glucosediaminyl) | cytosol | - | - | -
HEPT1N: Heptosyltransferase I (LPS core synthesis) (glucosediaminyl) | ADP-L-glycero-D-manno-heptose + KDO(2)-lipid (A) (glucosediaminyl) → ADP + H+ + Heptosyl-kdo2-lipidA (glucosediaminyl) | cytosol | - | WP_040200698.1 | -
HEPT2N: Heptosyltransferase II (LPS core synthesis) (glucosediaminyl) | ADP-L-glycero-D-manno-heptose + Heptosyl-kdo2-lipidA (glucosediaminyl) → ADP + H+ + Heptosyl-heptosyl-kdo2-lipidA (glucosediaminyl) | cytosol | - | WP_052465073.1 | -
GLCTR4N: Glucosyltransferase (LPS core synthesis) (glucosediamine) (glucosyl-(1->4Hep1)-heptosyl-(1->3)-heptosyl-(1->5)-kdo2-lipidA) | UDPglucose + Heptosyl-heptosyl-kdo2-lipidA (glucosediaminyl) → H+ + UDP + Glucosyl-heptosyl-heptosyl-kdo2-lipidA (glucosediamine) | cytosol | - | - | -
HEPT5N: Heptosyltransferase (LPS core synthesis) (glucosediamine) (heptosyl-(1->3Hep2)-glucosyl-(1->4Hep1)-heptosyl-(1->3)-heptosyl-(1->5)-kdo2-lipidA) | ADP-L-glycero-D-manno-heptose + Glucosyl-heptosyl-heptosyl-kdo2-lipidA (glucosediamine) → ADP + H+ + Heptosyl-glucosyl-heptosyl-heptosyl-kdo2-lipidA (glucosediamine) | cytosol | - | - | -
GM2LIPAabcpp: Geobacter metallireucens modelified lipid A transport via ABC system (periplasm) | ATP [cytosol] + H2O [cytosol] + Heptosyl-glucosyl-heptosyl-heptosyl-kdo2-lipidA (glucosediamine) [cytosol] → ADP [cytosol] + H+ [cytosol] + Phosphate [cytosol] + Heptosyl-glucosyl-heptosyl-heptosyl-kdo2-lipidA (glucosediamine) [periplasm] | several | - | WP_040200703.1 | -
LA4NTGM2pp: 4-amino-4-deoxy-L-arabinotransferase (LPS lipid A modification, periplasmic face of membrane)) | Undecaprenyl phosphate-4-amino-4-deoxy-L-arabinose + Heptosyl-glucosyl-heptosyl-heptosyl-kdo2-lipidA (glucosediamine) → Undecaprenyl phosphate + 4-Amino-4-deoxy-L-arabinose modified core oligosaccharide lipid A (G. metallireducens, variant 2) | periplasm | - | - | -
GM2LIPAabctex: G. metallireducens core lipid A transport via ABC system (periplasm to extracellular) | ATP [cytosol] + H2O [cytosol] + 4-Amino-4-deoxy-L-arabinose modified core oligosaccharide lipid A (G. metallireducens, variant 2) [periplasm] → ADP [cytosol] + H+ [cytosol] + Phosphate [cytosol] + 4-Amino-4-deoxy-L-arabinose modified core oligosaccharide lipid A (G. metallireducens, variant 2) [extracellular space] | several | - | WP_040200053.1 and WP_040200822.1 and WP_040200835.1 and WP_040200836.1 and WP_040201042.1 and WP_052464864.1 and WP_052464867.1 | -
UDCPPtppi: Undecaprenyl phosphate transport (cytoplasm to periplasm) | Undecaprenyl phosphate [periplasm] → Undecaprenyl phosphate [cytosol] | several | - | - | -
USHDN: UDP-N-2,N-3-di-(3-hydroxyacyl)glucosediamine pyrophosphatase | H2O + UDP-2,3-bis(3-hydroxytetradecanoyl)glucosediamine → 2 H+ + UMP + 2,3-Bis(3-hydroxytetradecanoyl)-beta-D-glucosediamine 1-phosphate | cytosol | - | WP_040199415.1 | -
UHGADA: UDP-3-O-acetylglucosamine deacetylase | H2O + UDP-3-O-(3-hydroxytetradecanoyl)-N-acetylglucosamine → Acetate + UDP-3-O-(3-hydroxytetradecanoyl)-D-glucosamine | cytosol | 3.5.1.108 | WP_040201005.1 | -
U23GAAT: UDP-3-O-(3-hydroxymyristoyl)glucosamine acyltransferase | (R)-3-Hydroxytetradecanoyl-[acyl-carrier protein] + UDP-3-O-(3-hydroxytetradecanoyl)-D-glucosamine → Acyl carrier protein + H+ + UDP-2,3-bis(3-hydroxytetradecanoyl)glucosamine | cytosol | 2.3.1.191 | WP_040200711.1 | -
LPADSS: Lipid A disaccaride synthase | 2,3-Bis(3-hydroxytetradecanoyl)-beta-D-glucosaminyl 1-phosphate + UDP-2,3-bis(3-hydroxytetradecanoyl)glucosamine → H+ + Lipid A Disaccharide + UDP | cytosol | 2.4.1.182 | WP_040200704.1 | -
TDSK: Tetraacyldisaccharide 4'kinase | ATP + Lipid A Disaccharide → ADP + H+ + 2,3,2'3'-Tetrakis(beta-hydroxymyristoyl)-D-glucosaminyl-1,6-beta-D-glucosamine 1,4'-bisphosphate | cytosol | 2.7.1.130 | WP_052464853.1 | -
USHD: UDP-sugar hydrolase | H2O + UDP-2,3-bis(3-hydroxytetradecanoyl)glucosamine → 2 H+ + 2,3-Bis(3-hydroxytetradecanoyl)-beta-D-glucosaminyl 1-phosphate + UMP | cytosol | 3.6.1.54 | WP_040199415.1 | -
EDTXS2: Endotoxin Synthesis (myristoyl transferase) | KDO(2)-lipid IV(A) with laurate + Myristoyl-ACP (n-C14:0ACP) → Acyl carrier protein + KDO(2)-lipid (A) | cytosol | 2.3.1.243 | - | -
HEPT1: Heptosyltransferase I (LPS core synthesis) | ADP-L-glycero-D-manno-heptose + KDO(2)-lipid (A) → ADP + H+ + Heptosyl-kdo2-lipidA | cytosol | 2.4 | WP_040200698.1 | -
HEPT2: Heptosyltransferase II (LPS core synthesis) | ADP-L-glycero-D-manno-heptose + Heptosyl-kdo2-lipidA → ADP + H+ + Heptosyl-heptosyl-kdo2-lipidA | cytosol | 2 | WP_040200145.1 or WP_052465073.1 | -
GLCTR4: Glucosyltransferase (LPS core synthesis) (glucosyl-(1->4Hep1)-heptosyl-(1->3)-heptosyl-(1->5)-kdo2-lipidA) | Heptosyl-heptosyl-kdo2-lipidA + UDPglucose → H+ + UDP + Glucosyl-heptosyl-heptosyl-kdo2-lipidA | cytosol | - | - | -
HEPT5: Heptosyltransferase (LPS core synthesis) (heptosyl-(1->3Hep2)-glucosyl-(1->4Hep1)-heptosyl-(1->3)-heptosyl-(1->5)-kdo2-lipidA) | ADP-L-glycero-D-manno-heptose + Glucosyl-heptosyl-heptosyl-kdo2-lipidA → ADP + H+ + Heptosyl-glucosyl-heptosyl-heptosyl-kdo2-lipidA | cytosol | - | - | -
GM1LIPAabcpp: Geobacter metallireucens modelified lipid A transport via ABC system (periplasm) | ATP [cytosol] + H2O [cytosol] + Heptosyl-glucosyl-heptosyl-heptosyl-kdo2-lipidA [cytosol] → ADP [cytosol] + H+ [cytosol] + Phosphate [cytosol] + Heptosyl-glucosyl-heptosyl-heptosyl-kdo2-lipidA [periplasm] | several | - | WP_040200703.1 | -
LA4NTGM1pp: 4-amino-4-deoxy-L-arabinotransferase (LPS lipid A modification, periplasmic face of membrane)) | Undecaprenyl phosphate-4-amino-4-deoxy-L-arabinose + Heptosyl-glucosyl-heptosyl-heptosyl-kdo2-lipidA → Undecaprenyl phosphate + 4-Amino-4-deoxy-L-arabinose modified core oligosaccharide lipid A (G. metallireducens, variant 1) | periplasm | - | - | -
GM1LIPAabctex: G. metallireducens core lipid A transport via ABC system (periplasm to extracellular) | ATP [cytosol] + H2O [cytosol] + 4-Amino-4-deoxy-L-arabinose modified core oligosaccharide lipid A (G. metallireducens, variant 1) [periplasm] → ADP [cytosol] + H+ [cytosol] + Phosphate [cytosol] + 4-Amino-4-deoxy-L-arabinose modified core oligosaccharide lipid A (G. metallireducens, variant 1) [extracellular space] | several | - | WP_040200053.1 and WP_040200822.1 and WP_040200835.1 and WP_040200836.1 and WP_040201042.1 and WP_052464864.1 and WP_052464867.1 | -
LIPAabcpp: Lipid A transport via ABC system (periplasm) | ATP [cytosol] + H2O [cytosol] + KDO(2)-lipid (A) [cytosol] → ADP [cytosol] + H+ [cytosol] + Phosphate [cytosol] + KDO(2)-lipid (A) [periplasm] | several | - | WP_040200703.1 or WP_052464292.1 | -
LIPAabctex: Lipid A transport via ABC system (periplasm to extracellular) | ATP [cytosol] + H2O [cytosol] + KDO(2)-lipid (A) [periplasm] → ADP [cytosol] + H+ [cytosol] + Phosphate [cytosol] + KDO(2)-lipid (A) [extracellular space] | several | - | WP_040200053.1 and WP_040200822.1 and WP_040200835.1 and WP_040200836.1 and WP_040201042.1 and WP_052464864.1 and WP_052464867.1 | -
S7PI: Sedoheptulose 7-phosphate isomerase | Sedoheptulose 7-phosphate → D-Glycero-D-manno-heptose 7-phosphate | cytosol | 5.3.1.28 | WP_040199012.1 or WP_040200696.1 | -
GMHEPK: D-glycero-D-manno-heptose 7-phosphate kinase | ATP + D-Glycero-D-manno-heptose 7-phosphate → ADP + D-Glycero-D-manno-heptose 1,7-bisphosphate + H+ | cytosol | - | WP_040198821.1 or WP_052464849.1 | -
GMHEPPA: D-glycero-D-manno-heptose 1,7-bisphosphate phosphatase | D-Glycero-D-manno-heptose 1,7-bisphosphate + H2O → D-Glycero-D-manno-heptose 1-phosphate + Phosphate | cytosol | - | WP_040200684.1 | -
GMHEPAT: D-glycero-D-manno-hepose 1-phosphate adenyltransferase | ATP + D-Glycero-D-manno-heptose 1-phosphate + H+ → ADP-D-glycero-D-manno-heptose + Diphosphate | cytosol | 2.7.7.70 | WP_040198821.1 or WP_052464849.1 | -
AGMHE: ADP-D-glycero-D-manno-heptose epimerase | ADP-D-glycero-D-manno-heptose → ADP-L-glycero-D-manno-heptose | cytosol | 5.1.3.20 | - | -
UACGAMDH: UDP-N-acetylglucosamine 3-dehydrogenase, NAD-dependent | NAD+ + UDP-N-acetyl-D-glucosamine ⇌ H+ + NADH + UDP-2-acetamido-2-deoxy-alpha-D-ribo-hexopyranos-3-ulose | cytosol | - | WP_040200707.1 | -
UACGAMOAT: UDP-2-acetamido-2-deoxy-alpha-D-ribo-hexopyranos-3-ulose 3-aminotransferase | L-Glutamate + UDP-2-acetamido-2-deoxy-alpha-D-ribo-hexopyranos-3-ulose ⇌ 2-Oxoglutarate + UDP-2-N-acetylglucose-2,3-diamine | cytosol | - | WP_040200706.1 | -
UDPKAAT: UDP-4''-ketopentose:UDP-4-amino-4-deoxy-L-arabinose aminotransferase | L-Glutamate + UDP-4-keto-pyranose ⇌ 2-Oxoglutarate + Uridine 5''-diphospho-{beta}-4-deoxy-4-amino-L-arabinose | cytosol | 2.6.1.87 | WP_040201475.1 | -
UDPGDC: UDP-glucuronate C-4'' decarboxylase | NAD+ + UDP-D-glucuronate → CO2 + NADH + UDP-4-keto-pyranose | cytosol | 1.1.1.305 | - | -
ULA4Ntppi: Transport (cytoplasm to periplasm) | Undecaprenyl phosphate-4-amino-4-deoxy-L-arabinose [cytosol] → Undecaprenyl phosphate-4-amino-4-deoxy-L-arabinose [periplasm] | several | - | - | -